Beta-alanine biosynthesis in Anopheles gambiae

Class: Amino-acid biosynthesis. Proteins placed by automatic annotation (unreviewed entries).

Member: dihydropyrimidine dehydrogenase (NADP(+)) (EC 1.3.1.2). Genes: 1270511 (Q7QHY0)
  5,6-dihydrouracil + NADP(+) = uracil + NADPH + H(+) [RHEA:18093]
